Organism: Pseudomonas vranovensis. Proteins placed by automatic annotation (unreviewed entries).

Sub-pathway: UDP from UMP (UMPK route)
Step 1 of 1: UMP kinase (EC 2.7.4.22). Genes: pyrH (BHU25_10670, A0A423DSE2)
  UMP + ATP = UDP + ADP [RHEA:24400]

Sub-pathway: CTP from UDP
Step 2 of 2: CTP synthase (glutamine hydrolyzing) (EC 6.3.4.2). Genes: pyrG (BHU25_10750, A0A423DSK8)
  UTP + L-glutamine + ATP + H2O = CTP + L-glutamate + ADP + phosphate + 2 H(+) [RHEA:26426]
  L-glutamine + H2O = L-glutamate + NH4(+) [RHEA:15889]
  UTP + NH4(+) + ATP = CTP + ADP + phosphate + 2 H(+) [RHEA:16597]

Pathway: CTP biosynthesis via de novo pathway (pyrimidine metabolism) in Pseudomonas vranovensis.
